IMP biosynthesis via salvage pathway in Phorcysia thermohydrogeniphila

Class: Purine metabolism. Proteins placed by automatic annotation (unreviewed entries).

Sub-pathway: IMP from hypoxanthine
Step 1 of 1: hypoxanthine phosphoribosyltransferase (EC 2.4.2.8). Genes: CLV27_0584 (A0A4R1GB25)
  GMP + diphosphate = guanine + 5-phospho-alpha-D-ribose 1-diphosphate [RHEA:25424]
  IMP + diphosphate = hypoxanthine + 5-phospho-alpha-D-ribose 1-diphosphate [RHEA:17973]
